Pathway: Glutathione metabolism - Blastochloris tepida
KEGG pathway blag00480
Organism: Blastochloris tepida (Prokaryotes > Bacteria > Alphaproteobacteria > Blastochloris)
The steps and any description are KEGG's general ones. This genome's genes are matched to them by orthology.
Class: Metabolism > Metabolism of other amino acids

[Glutathione biosynthesis, glutamate => glutathione (module M00118, complete in this genome)]
1) L-Glutamate => gamma-L-Glutamyl-L-cysteine. ATP + L-Glutamate + L-Cysteine <=> ADP + Orthophosphate + gamma-L-Glutamyl-L-cysteine (R00894, EC 6.3.2.2). Catalysed by glutamate---cysteine ligase: gshA (BLTE_25310).
2) gamma-L-Glutamyl-L-cysteine => Glutathione. ATP + gamma-L-Glutamyl-L-cysteine + Glycine <=> ADP + Orthophosphate + Glutathione (R00497, EC 6.3.2.3). Catalysed by glutathione synthase: gshB (BLTE_32140).

[Further reactions]
* 5-Oxoproline => L-Glutamate. ATP + 5-Oxoproline + 2 H2O <=> ADP + Orthophosphate + L-Glutamate (R00251, EC 3.5.2.9). Catalysed by 5-oxoprolinase (ATP-hydrolysing) subunit A: BLTE_05730.
* NADPH + Glutathione disulfide => NADP+ + Glutathione. 2 Glutathione + NADP+ <=> Glutathione disulfide + NADPH + H+ (R00115, EC 1.8.1.7). Catalysed by glutathione reductase (NADPH): gor (BLTE_10990).
* Cys-Gly => Glycine + L-Cysteine. Cys-Gly + H2O <=> L-Cysteine + Glycine (R00899, EC 3.4.11.1, 3.4.11.2). Catalysed by leucyl aminopeptidase: pepA (BLTE_04120), BLTE_35370; aminopeptidase N: pepN (BLTE_22020).
* RX + Glutathione => R-S-Glutathione. RX + Glutathione <=> Halide + R-S-Glutathione (R03522, EC 2.5.1.18). Catalysed by glutathione S-transferase: BLTE_16980, BLTE_32310.
* R-S-Cysteinylglycine => S-Substituted L-cysteine + Glycine. R-S-Cysteinylglycine + H2O <=> S-Substituted L-cysteine + Glycine (R04951, EC 3.4.11.1, 3.4.11.2). Catalysed by leucyl aminopeptidase: pepA, BLTE_35370; aminopeptidase N: pepN.
* Glutathione <=> Cys-Gly + 5-Oxoproline (R11861, EC 4.3.2.7). Catalysed by glutathione-specific gamma-glutamylcyclotransferase: chaC (BLTE_34490).
* Glutathione => Glutathione disulfide. 2 Glutathione + ROOH <=> Glutathione disulfide + H2O + ROH (R12578, EC 1.11.1.27). Catalysed by glutaredoxin/glutathione-dependent peroxiredoxin: BLTE_33010.
* NADP+ => NADPH. Isocitrate + NADP+ <=> 2-Oxoglutarate + CO2 + NADPH + H+ (R00267, EC 1.1.1.42). Catalysed by isocitrate dehydrogenase: icd (BLTE_14880).
* L-Ornithine => Putrescine. L-Ornithine <=> Putrescine + CO2 (R00670, EC 4.1.1.17). Catalysed by ornithine decarboxylase: BLTE_04040, BLTE_24020.

[Modules complete in this genome]
* Glutathione biosynthesis, glutamate => glutathione (M00118)
